Glyoxylate and dicarboxylate metabolism - Wujia chipingensis
KEGG pathway wcp00630
Organism: Wujia chipingensis (Prokaryotes > Bacteria > Clostridia > Wujia)
The steps and any description are KEGG's general ones. This genome's genes are matched to them by orthology.
Class: Metabolism > Carbohydrate metabolism

[Reactions]
* Acetyl-CoA => Acetoacetyl-CoA. 2 Acetyl-CoA <=> CoA + Acetoacetyl-CoA (R00238, EC 2.3.1.9). Catalysed by acetyl-CoA C-acetyltransferase: H9Q76_02605, H9Q76_05230.
* 2-Phosphoglycolate => Glycolate. 2-Phosphoglycolate + H2O <=> Glycolate + Orthophosphate (R01334, EC 3.1.3.18). Catalysed by phosphoglycolate phosphatase: H9Q76_02310, H9Q76_03710, H9Q76_07255.
* Glycine => L-Serine. 5,10-Methylenetetrahydrofolate + Glycine + H2O <=> Tetrahydrofolate + L-Serine (R00945, EC 2.1.2.1). Catalysed by glycine hydroxymethyltransferase: H9Q76_03075.
* Acetyl-CoA + Oxaloacetate <=> Citrate. Citrate + CoA <=> Acetyl-CoA + H2O + Oxaloacetate (R00351, EC 2.3.3.1). Catalysed by citrate synthase: H9Q76_01885, H9Q76_04470.
* Citrate <=> cis-Aconitate. Citrate <=> cis-Aconitate + H2O (R01325, EC 4.2.1.3). Catalysed by aconitate hydratase: H9Q76_03285.
* cis-Aconitate <=> Isocitrate. Isocitrate <=> cis-Aconitate + H2O (R01900, EC 4.2.1.3). Catalysed by aconitate hydratase: H9Q76_03285.
* L-Glutamate => L-Glutamine. ATP + L-Glutamate + Ammonia <=> ADP + Orthophosphate + L-Glutamine (R00253, EC 6.3.1.2). Catalysed by glutamine synthetase: H9Q76_08535, H9Q76_12620.
* L-Glutamine + 2-Oxoglutarate => L-Glutamate. 2 L-Glutamate + 2 Oxidized ferredoxin <=> L-Glutamine + 2-Oxoglutarate + 2 Reduced ferredoxin + 2 H+ (R00021, EC 1.4.7.1). Catalysed by glutamate synthase (ferredoxin): gltB (H9Q76_10615).
* D-Glycerate => 2-Phospho-D-glycerate. D-Glycerate + ATP <=> 2-Phospho-D-glycerate + ADP (R08572, EC 2.7.1.165). Catalysed by glycerate 2-kinase: H9Q76_07775.
* Ethylene glycol <=> Glycolaldehyde. Ethylene glycol + NAD+ <=> Glycolaldehyde + NADH + H+ (R01781, EC 1.1.1.77). Catalysed by lactaldehyde reductase: fucO (H9Q76_09970).
